Beta-carotene biosynthesis in Aspergillus sergii

Class: Carotenoid biosynthesis. Proteins placed by automatic annotation (unreviewed entries).

Member: lycopene beta-cyclase (EC 5.5.1.19); 15-cis-phytoene synthase (EC 2.5.1.32). Genes: BDV39DRAFT_214338 (A0A5N6XA05)
  gamma-carotene = all-trans-beta-carotene [RHEA:32239]
  all-trans-lycopene = gamma-carotene [RHEA:32219]
  2 (2E,6E,10E)-geranylgeranyl diphosphate = 15-cis-phytoene + 2 diphosphate [RHEA:34475]
